L-kynurenine degradation in Halobacillus salinus

Class: Amino-acid degradation. Proteins placed by automatic annotation (unreviewed entries).

Sub-pathway: L-alanine and anthranilate from L-kynurenine
Step 1 of 1: kynureninase (EC 3.7.1.3). Genes: kynU (E4663_11030, A0A4Z0H0W1)
  3-hydroxy-L-kynurenine + H2O = 3-hydroxyanthranilate + L-alanine + H(+) [RHEA:25143]
  L-kynurenine + H2O = anthranilate + L-alanine + H(+) [RHEA:16813]
